Organism: Kribbella flavida DSM 17836, genome GCF_000024345.1 (Actinomycetota); 3 of 3 orthologous groups of one pathway present.

- ThrB, Homoserine kinase (COG0083; EC 2.7.1.39): KFLA_RS25100 (WP_237706587.1, 335 aa)
  L-homoserine + ATP = O-phospho-L-homoserine + ADP + H(+)
- SrkA, Homoserine kinase (COG2334; EC 2.7.1.39): KFLA_RS05790 (WP_041289817.1, 323 aa), KFLA_RS07015 (WP_012919077.1, 305 aa), KFLA_RS14035 (WP_012920456.1, 287 aa), KFLA_RS20615 (WP_012921749.1, 378 aa), KFLA_RS24005 (WP_012922414.1, 265 aa), KFLA_RS27695 (WP_012923144.1, 282 aa), KFLA_RS29940 (WP_012923590.1, 298 aa), KFLA_RS30860 (WP_063822794.1, 309 aa), KFLA_RS31545 (WP_012923905.1, 308 aa), KFLA_RS37400 (WP_012919985.1, 303 aa)
  L-homoserine + ATP = O-phospho-L-homoserine + ADP + H(+)
- ThrC, Threonine synthase (COG0498; EC 4.2.3.1): KFLA_RS06045 (WP_012918884.1, 422 aa), KFLA_RS25105 (WP_012922635.1, 354 aa)
  O-phospho-L-homoserine + H2O = L-threonine + phosphate

Pathway or system: Threonine biosynthesis.
